Organism: Sparassis crispa. Proteins placed by automatic annotation (unreviewed entries).

Sub-pathway: (R)-lactate from methylglyoxal
Step 1 of 2: lactoylglutathione lyase (EC 4.4.1.5). Genes: SCP_0302530 (A0A401GEC8)
  (R)-S-lactoylglutathione = methylglyoxal + glutathione [RHEA:19069]
Step 2 of 2: hydroxyacylglutathione hydrolase (EC 3.1.2.6). Genes: SCP_0407470 (A0A401GJM5)
  an S-(2-hydroxyacyl)glutathione + H2O = a 2-hydroxy carboxylate + glutathione + H(+) [RHEA:21864]

Pathway: methylglyoxal degradation (secondary metabolite metabolism) in Sparassis crispa.
